# Glyoxylate and dicarboxylate metabolism - Streptomyces graminofaciens
KEGG pathway sgrf00630
Organism: Streptomyces graminofaciens (Prokaryotes > Bacteria > Actinomycetota > Streptomyces)
Projected from a reference pathway through KEGG orthologs, so not all of it need apply to this organism.
Class: Metabolism > Carbohydrate metabolism

Glyoxylate cycle (module M00012, partly present):
(1) Acetyl-CoA + Oxaloacetate <=> Citrate. Citrate + CoA <=> Acetyl-CoA + H2O + Oxaloacetate (R00351, EC 2.3.3.1). Catalysed by citrate synthase: SGFS_099700, SGFS_018240, SGFS_054770, SGFS_074910.
(2) Citrate <=> cis-Aconitate. Citrate <=> cis-Aconitate + H2O (R01325, EC 4.2.1.3). Catalysed by aconitate hydratase: SGFS_034680.
(3) cis-Aconitate <=> Isocitrate. Isocitrate <=> cis-Aconitate + H2O (R01900, EC 4.2.1.3). Catalysed by aconitate hydratase: SGFS_034680.
(4) Isocitrate => Glyoxylate. Reaction R00479. No gene is listed for this step.
(5) Acetyl-CoA + Glyoxylate <=> (S)-Malate. (S)-Malate + CoA <=> Acetyl-CoA + H2O + Glyoxylate (R00472, EC 2.3.3.9). Catalysed by malate synthase: SGFS_031060.
(6) (S)-Malate <=> Oxaloacetate. (S)-Malate + NAD+ <=> Oxaloacetate + NADH + H+ (R00342, EC 1.1.1.37). Catalysed by malate dehydrogenase: SGFS_073430.

Propanoyl-CoA metabolism, propanoyl-CoA => succinyl-CoA (module M00741, partly present):
(1) Propanoyl-CoA => (S)-Methylmalonyl-CoA. ATP + Propanoyl-CoA + HCO3- <=> ADP + Orthophosphate + (S)-Methylmalonyl-CoA (R01859, EC 6.4.1.3). Catalysed by propionyl-CoA carboxylase beta subunit: SGFS_046720; acetyl-CoA/propionyl-CoA/long-chain acyl-CoA carboxylase, biotin carboxylase, biotin carboxyl carrier protein: SGFS_046760.
(2) (S)-Methylmalonyl-CoA => (R)-Methylmalonyl-CoA. (R)-Methylmalonyl-CoA <=> (S)-Methylmalonyl-CoA (R02765, EC 5.1.99.1). Catalysed by methylmalonyl-CoA/ethylmalonyl-CoA epimerase: SGFS_042100.
(3) (R)-Methylmalonyl-CoA <=> Succinyl-CoA (R00833, EC 5.4.99.2). Catalysed by methylmalonyl-CoA mutase: SGFS_100830, SGFS_100840; methylmalonyl-CoA mutase, N-terminal domain: SGFS_040810, SGFS_073860.

Further reactions:
* Acetyl-CoA => Acetoacetyl-CoA. 2 Acetyl-CoA <=> CoA + Acetoacetyl-CoA (R00238, EC 2.3.1.9). Catalysed by acetyl-CoA C-acetyltransferase: SGFS_099230, SGFS_008770, SGFS_016890, SGFS_022030, SGFS_027010, SGFS_035360, SGFS_042090, SGFS_050410, SGFS_081140, SGFS_085850.
* (2S)-Ethylmalonyl-CoA <=> (2R)-Ethylmalonyl-CoA (R09979, EC 5.1.99.1). Catalysed by methylmalonyl-CoA/ethylmalonyl-CoA epimerase: SGFS_042100.
* (2R)-Ethylmalonyl-CoA <=> (2S)-Methylsuccinyl-CoA (R09292, EC 5.4.99.63). Catalysed by ethylmalonyl-CoA mutase: SGFS_030180.
* 2-Phosphoglycolate => Glycolate. 2-Phosphoglycolate + H2O <=> Glycolate + Orthophosphate (R01334, EC 3.1.3.18). Catalysed by phosphoglycolate phosphatase: SGFS_055260.
* Glycolate + Oxygen <=> Glyoxylate + Hydrogen peroxide (R00475, EC 1.1.3.15). Catalysed by glycolate dehydrogenase FAD-linked subunit: SGFS_048470.
* Glycine => L-Serine. 5,10-Methylenetetrahydrofolate + Glycine + H2O <=> Tetrahydrofolate + L-Serine (R00945, EC 2.1.2.1). Catalysed by glycine hydroxymethyltransferase: SGFS_011350, SGFS_040780, SGFS_042400, SGFS_073460.
* Glycine => Ammonia. Glycine + Tetrahydrofolate + NAD+ <=> 5,10-Methylenetetrahydrofolate + Ammonia + CO2 + NADH + H+ (R01221, EC 1.4.1.27). Catalysed by glycine cleavage system P protein (glycine dehydrogenase): SGFS_094210; dihydrolipoyl dehydrogenase: SGFS_010090, SGFS_084000; glycine cleavage system T protein (aminomethyltransferase): SGFS_040760; glycine cleavage system H protein: SGFS_040770.
* Glyoxylate => 2-Hydroxy-3-oxopropanoate. 2 Glyoxylate <=> 2-Hydroxy-3-oxopropanoate + CO2 (R00013, EC 4.1.1.47). Catalysed by tartronate-semialdehyde synthase: SGFS_031700.
* Formate <=> CO2. Formate + NAD+ <=> H+ + CO2 + NADH (R00519, EC 1.17.1.9). Catalysed by formate dehydrogenase subunit gamma: SGFS_090660.
* 2-Oxoglutarate + Glyoxylate => 2-Hydroxy-3-oxoadipate. 2-Hydroxy-3-oxoadipate + CO2 <=> 2-Oxoglutarate + Glyoxylate (R00474, EC 2.2.1.5). Catalysed by multifunctional 2-oxoglutarate metabolism enzyme: SGFS_043340.
* Glycolate => Glyoxylate. Glycolate + Acceptor <=> Glyoxylate + Reduced acceptor (R00476, EC 1.1.99.14). Catalysed by glycolate dehydrogenase FAD-linked subunit: SGFS_048470.
* L-Glutamate => L-Glutamine. ATP + L-Glutamate + Ammonia <=> ADP + Orthophosphate + L-Glutamine (R00253, EC 6.3.1.2). Catalysed by glutamine synthetase: SGFS_091710, SGFS_019400, SGFS_101440, SGFS_083230, SGFS_083630, SGFS_083810.
* Hydroxypyruvate <=> 2-Hydroxy-3-oxopropanoate (R01394, EC 5.3.1.22). Catalysed by hydroxypyruvate isomerase: SGFS_008320, SGFS_021690, SGFS_031680.
* D-Glycerate <=> 2-Hydroxy-3-oxopropanoate. D-Glycerate + NAD+ <=> 2-Hydroxy-3-oxopropanoate + NADH + H+ (R01745, EC 1.1.1.60). Catalysed by 2-hydroxy-3-oxopropionate reductase: SGFS_031690.
* D-Glycerate <=> 2-Hydroxy-3-oxopropanoate. D-Glycerate + NADP+ <=> 2-Hydroxy-3-oxopropanoate + NADPH + H+ (R01747, EC 1.1.1.60). Catalysed by 2-hydroxy-3-oxopropionate reductase: SGFS_031690.
* D-Glycerate => 2-Phospho-D-glycerate. D-Glycerate + ATP <=> 2-Phospho-D-glycerate + ADP (R08572, EC 2.7.1.165). Catalysed by glycerate 2-kinase: SGFS_023530, SGFS_030240.
* Acetate => Acetyl-CoA. ATP + Acetate + CoA <=> AMP + Diphosphate + Acetyl-CoA (R00235, EC 6.2.1.1). Catalysed by acetyl-CoA synthetase: SGFS_009810, SGFS_031730, SGFS_052720, SGFS_067600.
* 4-Hydroxy-2-oxoglutarate <=> Pyruvate + Glyoxylate (R00470, EC 4.1.3.42). Catalysed by 2-dehydro-3-deoxyphosphogluconate aldolase / (4S)-4-hydroxy-2-oxoglutarate aldolase: SGFS_008160, SGFS_024060, SGFS_031940, SGFS_081540.
* N-Formylderivatives => Formate. 10-Formyltetrahydrofolate + H2O <=> Formate + Tetrahydrofolate (R00944, EC 3.5.1.10). Catalysed by formyltetrahydrofolate deformylase: SGFS_011430, SGFS_018110, SGFS_054640.
* meso-Tartaric acid <=> 2-Hydroxy-3-oxosuccinate. meso-Tartaric acid + NAD+ <=> 2-Hydroxy-3-oxosuccinate + NADH + H+ (R02545, EC 1.1.1.93). Catalysed by tartrate dehydrogenase/decarboxylase / D-malate dehydrogenase: SGFS_023510.
* (R,R)-Tartaric acid <=> 2-Hydroxy-3-oxosuccinate. (R,R)-Tartaric acid + NAD+ <=> 2-Hydroxy-3-oxosuccinate + NADH + H+ (R06180, EC 1.1.1.93). Catalysed by tartrate dehydrogenase/decarboxylase / D-malate dehydrogenase: SGFS_023510.

Other genes on the map:
* SGFS_054820: uncharacterized protein [K27596; EC 6.4.1.-]

Modules complete in this genome:
* Glycine cleavage system (M00621)
